# Pyrimidine metabolism - Pollicipes pollicipes (gooseneck barnacle)
KEGG pathway ppoi00240
Organism: Pollicipes pollicipes (gooseneck barnacle) (Eukaryotes > Animals > other Arthropods > Crustaceans)
The steps and any description are KEGG's general ones. This genome's genes are matched to them by orthology.
Class: Metabolism > Nucleotide metabolism

Pyrimidine degradation, uracil => beta-alanine, thymine => 3-aminoisobutanoate (module M00046, complete in this genome):
1) Uracil <=> 5,6-Dihydrouracil. 5,6-Dihydrouracil + NADP+ <=> Uracil + NADPH + H+ (R00978, EC 1.3.1.2). Catalysed by dihydropyrimidine dehydrogenase (NADP+): su(r) (119091423).
2) 5,6-Dihydrouracil <=> 3-Ureidopropionate. 5,6-Dihydrouracil + H2O <=> 3-Ureidopropionate (R02269, EC 3.5.2.2). Catalysed by dihydropyrimidinase: 119089410, 119112788, 119114850.
3) 3-Ureidopropionate => beta-Alanine. 3-Ureidopropionate + H2O <=> beta-Alanine + CO2 + Ammonia (R00905, EC 3.5.1.6). Catalysed by beta-ureidopropionase: pyd3 (119110279).
4) New starting compound: Thymine <=> (R)-5,6-Dihydrothymine. (R)-5,6-Dihydrothymine + NADP+ <=> Thymine + NADPH + H+ (R01415, EC 1.3.1.2). Catalysed by dihydropyrimidine dehydrogenase (NADP+): su(r).
5) (R)-5,6-Dihydrothymine <=> (R)-3-Ureidoisobutyrate. (R)-5,6-Dihydrothymine + H2O <=> (R)-3-Ureidoisobutyrate (R03055, EC 3.5.2.2). Catalysed by dihydropyrimidinase: 119089410, 119112788, 119114850.
6) (R)-3-Ureidoisobutyrate => (R)-3-Amino-2-methylpropanoate. (R)-3-Ureidoisobutyrate + H2O <=> (R)-3-Amino-2-methylpropanoate + CO2 + Ammonia (R04666, EC 3.5.1.6). Catalysed by beta-ureidopropionase: pyd3.

Pyrimidine ribonucleotide biosynthesis, UMP => UDP/UTP,CDP/CTP (module M00052, complete in this genome):
1) UMP <=> UDP. ATP + UMP <=> ADP + UDP (R00158, EC 2.7.4.14). Catalysed by UMP-CMP kinase: Cmpk (119112096).
2) UDP <=> UTP. ATP + UDP <=> ADP + UTP (R00156, EC 2.7.4.6). Catalysed by nucleoside-diphosphate kinase: 119092063, nmdyn-D7 (119107067), awd (119107514); adenylate/nucleoside-diphosphate kinase: 119106104.
3) UTP => CTP. ATP + UTP + Ammonia <=> ADP + Orthophosphate + CTP (R00571, EC 6.3.4.2). Catalysed by CTP synthase: 119109124, 119110348. Alternatively: ATP + UTP + L-Glutamine + H2O <=> ADP + Orthophosphate + CTP + L-Glutamate (R00573, EC 6.3.4.2). Catalysed by CTP synthase: 119109124, 119110348.
4) CTP <=> CDP. ATP + CDP <=> ADP + CTP (R00570, EC 2.7.4.6). Catalysed by nucleoside-diphosphate kinase: 119092063, nmdyn-D7, awd; adenylate/nucleoside-diphosphate kinase: 119106104.

Deoxyribonucleotide biosynthesis, ADP/GDP/CDP/UDP => dATP/dGTP/dCTP/dUTP (module M00053, complete in this genome):
1) ADP => dADP. dADP + Thioredoxin disulfide + H2O <=> Thioredoxin + ADP (R02017, EC 1.17.4.1). Catalysed by ribonucleoside-diphosphate reductase subunit M1: 119091837, 119091857; ribonucleoside-diphosphate reductase subunit M2: RnrS (119090428).
2) dADP => dATP. ATP + dADP <=> ADP + dATP (R01137, EC 2.7.4.6). Catalysed by nucleoside-diphosphate kinase: 119092063, nmdyn-D7, awd; adenylate/nucleoside-diphosphate kinase: 119106104.
3) New starting compound: GDP => dGDP. dGDP + Thioredoxin disulfide + H2O <=> GDP + Thioredoxin (R02019, EC 1.17.4.1). Catalysed by ribonucleoside-diphosphate reductase subunit M1: 119091837, 119091857; ribonucleoside-diphosphate reductase subunit M2: RnrS.
4) dGDP => dGTP. ATP + dGDP <=> ADP + dGTP (R01857, EC 2.7.4.6). Catalysed by nucleoside-diphosphate kinase: 119092063, nmdyn-D7, awd; adenylate/nucleoside-diphosphate kinase: 119106104.
5) New starting compound: CDP => dCDP. dCDP + Thioredoxin disulfide + H2O <=> Thioredoxin + CDP (R02024, EC 1.17.4.1). Catalysed by ribonucleoside-diphosphate reductase subunit M1: 119091837, 119091857; ribonucleoside-diphosphate reductase subunit M2: RnrS.
6) dCDP <=> dCTP. ATP + dCDP <=> ADP + dCTP (R02326, EC 2.7.4.6). Catalysed by nucleoside-diphosphate kinase: 119092063, nmdyn-D7, awd; adenylate/nucleoside-diphosphate kinase: 119106104.
7) New starting compound: UDP => dUDP. dUDP + Thioredoxin disulfide + H2O <=> Thioredoxin + UDP (R02018, EC 1.17.4.1). Catalysed by ribonucleoside-diphosphate reductase subunit M1: 119091837, 119091857; ribonucleoside-diphosphate reductase subunit M2: RnrS.
8) dUDP <=> dUTP. ATP + dUDP <=> ADP + dUTP (R02331, EC 2.7.4.6). Catalysed by nucleoside-diphosphate kinase: 119092063, nmdyn-D7, awd; adenylate/nucleoside-diphosphate kinase: 119106104.

De novo pyrimidine biosynthesis, glutamine (+ PRPP) => UMP (module M00051, partly present):
1) L-Glutamine => Carbamoyl phosphate. 2 ATP + L-Glutamine + HCO3- + H2O <=> 2 ADP + Orthophosphate + L-Glutamate + Carbamoyl phosphate (R00575, EC 6.3.5.5). Catalysed by carbamoyl-phosphate synthase / aspartate carbamoyltransferase / dihydroorotase: 119097924.
2) Carbamoyl phosphate => N-Carbamoyl-L-aspartate. Carbamoyl phosphate + L-Aspartate <=> Orthophosphate + N-Carbamoyl-L-aspartate (R01397, EC 2.1.3.2). Catalysed by carbamoyl-phosphate synthase / aspartate carbamoyltransferase / dihydroorotase: 119097924.
3) N-Carbamoyl-L-aspartate <=> (S)-Dihydroorotate. (S)-Dihydroorotate + H2O <=> N-Carbamoyl-L-aspartate (R01993, EC 3.5.2.3). Catalysed by carbamoyl-phosphate synthase / aspartate carbamoyltransferase / dihydroorotase: 119097924.
4) (S)-Dihydroorotate <=> Orotate. (S)-Dihydroorotate + Quinone <=> Orotate + Hydroquinone (R01868, EC 1.3.5.2). Catalysed by dihydroorotate dehydrogenase: 119093047, 119093049.
5) Orotate + 5-Phospho-alpha-D-ribose 1-diphosphate <=> Orotidine 5'-phosphate. Orotidine 5'-phosphate + Diphosphate <=> Orotate + 5-Phospho-alpha-D-ribose 1-diphosphate (R01870, EC 2.4.2.10). Catalysed by uridine monophosphate synthetase: 119113864, 119114096.
6) Orotidine 5'-phosphate => UMP. Orotidine 5'-phosphate <=> UMP + CO2 (R00965, EC 4.1.1.23). Catalysed by uridine monophosphate synthetase: 119113864, 119114096.

Pyrimidine deoxyribonucleotide biosynthesis, UDP => dTTP (module M00938, partly present):
1) UDP => dUDP. Reaction R02018 (119091837, 119091857, RnrS), as in step 7 of module M00053.
2) dUDP <=> dUTP. Reaction R02331 (119092063, nmdyn-D7, awd, 119106104), as in step 8 of module M00053.
3) dUTP => dUMP. dUTP + H2O <=> dUMP + Diphosphate (R02100, EC 3.6.1.23). Catalysed by dUTP diphosphatase: dUTPase (119096724).
4) dUMP => dTMP. Reaction R02101 or R06613. No gene is listed for this step.
5) dTMP => dTDP. ATP + dTMP <=> ADP + dTDP (R02094, EC 2.7.4.9). Catalysed by dTMP kinase: 119109562, 119110558, 119111060.
6) dTDP <=> dTTP. ATP + dTDP <=> ADP + dTTP (R02093, EC 2.7.4.6). Catalysed by nucleoside-diphosphate kinase: 119092063, nmdyn-D7, awd; adenylate/nucleoside-diphosphate kinase: 119106104.

Further reactions:
  UMP => Uridine. UMP + H2O <=> Uridine + Orthophosphate (R00963, EC 3.1.3.5). Catalysed by 5'-nucleotidase: 119099105, 119099109, Nt5b (119111909); 5'-nucleotidase: 119094971, 119098061, 119098738, 119099017, 119101514, 119106797, 119109482, 119113633, 119113912, 119114168.
  Uridine => UMP. ATP + Uridine <=> ADP + UMP (R00964, EC 2.7.1.48). Catalysed by uridine kinase: Uck (119104549).
  Uracil <=> Pseudouridine 5'-phosphate. Uracil + D-Ribose 5-phosphate <=> Pseudouridine 5'-phosphate + H2O (R01055, EC 4.2.1.70). Catalysed by pseudouridylate synthase / pseudouridine kinase: 119103226, 119103227.
  Uridine => UMP. UTP + Uridine <=> UDP + UMP (R00967). Catalysed by uridine kinase: Uck.
  Uridine => UMP. GTP + Uridine <=> GDP + UMP (R00968, EC 2.7.1.48). Catalysed by uridine kinase: Uck.
  Uridine => UMP. ITP + Uridine <=> IDP + UMP (R00970). Catalysed by uridine kinase: Uck.
  Uridine <=> Uracil. Uridine + Orthophosphate <=> Uracil + alpha-D-Ribose 1-phosphate (R01876, EC 2.4.2.3). Catalysed by uridine phosphorylase: 119111206, 119111859, 119112979, 119114808.
  Uridine => UMP. dGTP + Uridine <=> dGDP + UMP (R01880). Catalysed by uridine kinase: Uck.
  Uridine => UMP. dTTP + Uridine <=> dTDP + UMP (R02097). Catalysed by uridine kinase: Uck.
  Uridine => UMP. dCTP + Uridine <=> dCDP + UMP (R02327). Catalysed by uridine kinase: Uck.
  Uridine => UMP. dUTP + Uridine <=> dUDP + UMP (R02332). Catalysed by uridine kinase: Uck.
  UDP => UMP. UDP + H2O <=> UMP + Orthophosphate (R00155, EC 3.6.1.6). Catalysed by ectonucleoside triphosphate diphosphohydrolase 5/6: 119103077; soluble calcium-activated nucleotidase 1: 119113731, 119114124.
  dUMP => dUDP. ATP + dUMP <=> ADP + dUDP (R02098, EC 2.7.4.9). Catalysed by dTMP kinase: 119109562, 119110558, 119111060.
  dUMP => Deoxyuridine. dUMP + H2O <=> Deoxyuridine + Orthophosphate (R02102, EC 3.1.3.5, 3.1.3.89). Catalysed by 5'-nucleotidase: 119099105, 119099109, Nt5b; 5'-deoxynucleotidase: 119096294, 119096581; 5'-nucleotidase: 119094971, 119098061, 119098738, 119099017, 119101514, 119106797, 119109482, 119113633, 119113912, 119114168.
  Deoxyuridine => dUMP. ATP + Deoxyuridine <=> ADP + dUMP (R02099, EC 2.7.1.145, 2.7.1.21). Catalysed by thymidine kinase: 119105471, 119106442, 119107863, 119113862, 119113866; deoxynucleoside kinase: 119101655.
  Deoxyuridine <=> Uracil. Deoxyuridine + Orthophosphate <=> Uracil + 2-Deoxy-D-ribose 1-phosphate (R02484, EC 2.4.2.3, 2.4.2.4). Catalysed by uridine phosphorylase: 119111206, 119111859, 119112979, 119114808; thymidine phosphorylase: 119091372, 119092382.
  dTMP => Thymidine. dTMP + H2O <=> Thymidine + Orthophosphate (R01569, EC 3.1.3.5, 3.1.3.89). Catalysed by 5'-nucleotidase: 119099105, 119099109, Nt5b; 5'-deoxynucleotidase: 119096294, 119096581; 5'-nucleotidase: 119094971, 119098061, 119098738, 119099017, 119101514, 119106797, 119109482, 119113633, 119113912, 119114168.
  Thymidine => dTMP. ATP + Thymidine <=> ADP + dTMP (R01567, EC 2.7.1.145, 2.7.1.21). Catalysed by thymidine kinase: 119105471, 119106442, 119107863, 119113862, 119113866; deoxynucleoside kinase: 119101655.
  Thymidine <=> Thymine + 2-Deoxy-D-ribose 1-phosphate. Thymidine + Orthophosphate <=> Thymine + 2-Deoxy-D-ribose 1-phosphate (R01570, EC 2.4.2.4). Catalysed by thymidine phosphorylase: 119091372, 119092382.
  dTTP => dTMP. dTTP + H2O <=> dTMP + Diphosphate (R11323, EC 3.6.1.9). Catalysed by ectonucleotide pyrophosphatase/phosphodiesterase family member 1/3: 119097775, 119099741, 119101849.
  UTP => UMP. UTP + H2O <=> UMP + Diphosphate (R00662, EC 3.6.1.9). Catalysed by ectonucleotide pyrophosphatase/phosphodiesterase family member 1/3: 119097775, 119099741, 119101849.
  CTP => CMP. CTP + H2O <=> CMP + Diphosphate (R00515, EC 3.6.1.9). Catalysed by ectonucleotide pyrophosphatase/phosphodiesterase family member 1/3: 119097775, 119099741, 119101849.
  Cytidine => CMP. ATP + Cytidine <=> ADP + CMP (R00513, EC 2.7.1.48). Catalysed by uridine kinase: Uck.
  CMP => Cytidine. CMP + H2O <=> Cytidine + Orthophosphate (R00511, EC 3.1.3.5, 3.1.3.91). Catalysed by 5'-nucleotidase: 119099105, 119099109, Nt5b; 5'-nucleotidase: 119094971, 119098061, 119098738, 119099017, 119101514, 119106797, 119109482, 119113633, 119113912, 119114168; 7-methylguanosine nucleotidase: 119106159.
  Cytidine => CMP. UTP + Cytidine <=> UDP + CMP (R00516). Catalysed by uridine kinase: Uck.
  CMP <=> CDP. ATP + CMP <=> ADP + CDP (R00512, EC 2.7.4.14). Catalysed by UMP-CMP kinase: Cmpk.
  dCTP => dCMP. dCTP + H2O <=> dCMP + Diphosphate (R01668, EC 3.6.1.12). Catalysed by dCTP diphosphatase: 119096815, 119099506.
  dCMP => dUMP. dCMP + H2O <=> dUMP + Ammonia (R01663, EC 3.5.4.12). Catalysed by dCMP deaminase: 119108620.
  dCMP => Deoxycytidine. dCMP + H2O <=> Deoxycytidine + Orthophosphate (R01664, EC 3.1.3.5, 3.1.3.89). Catalysed by 5'-nucleotidase: 119099105, 119099109, Nt5b; 5'-deoxynucleotidase: 119096294, 119096581; 5'-nucleotidase: 119094971, 119098061, 119098738, 119099017, 119101514, 119106797, 119109482, 119113633, 119113912, 119114168.
  Deoxycytidine => dCMP. ATP + Deoxycytidine <=> ADP + dCMP (R01666, EC 2.7.1.145). Catalysed by deoxynucleoside kinase: 119101655.
  dCMP <=> dCDP. ATP + dCMP <=> ADP + dCDP (R01665, EC 2.7.4.14). Catalysed by UMP-CMP kinase: Cmpk.
  2'-Deoxy-5-hydroxymethylcytidine-5'-diphosphate => 2'-Deoxy-5-hydroxymethylcytidine-5'-triphosphate. 2'-Deoxy-5-hydroxymethylcytidine-5'-diphosphate + ATP <=> 2'-Deoxy-5-hydroxymethylcytidine-5'-triphosphate + ADP (R00139, EC 2.7.4.6). Catalysed by nucleoside-diphosphate kinase: 119092063, nmdyn-D7, awd.
  Deoxycytidine => Deoxyuridine. Deoxycytidine + H2O <=> Deoxyuridine + Ammonia (R02485, EC 3.5.4.5). Catalysed by cytidine deaminase: 119096442, 119096733.
  Cytidine => CMP. GTP + Cytidine <=> GDP + CMP (R00517, EC 2.7.1.48). Catalysed by uridine kinase: Uck.
  Cytidine => CMP. dATP + Cytidine <=> dADP + CMP (R01548). Catalysed by uridine kinase: Uck.
  Cytidine => Uridine. Cytidine + H2O <=> Uridine + Ammonia (R01878, EC 3.5.4.5). Catalysed by cytidine deaminase: 119096442, 119096733.
  Cytidine => CMP. dGTP + Cytidine <=> dGDP + CMP (R02091). Catalysed by uridine kinase: Uck.
  Cytidine => CMP. dCTP + Cytidine <=> dCDP + CMP (R02371). Catalysed by uridine kinase: Uck.
  Cytidine => CMP. dUTP + Cytidine <=> dUDP + CMP (R02372). Catalysed by uridine kinase: Uck.
  P1,P4-Bis(5'-uridyl) tetraphosphate => UTP. P1,P4-Bis(5'-uridyl) tetraphosphate + H2O <=> UTP + UMP (R00969, EC 3.6.1.17). Catalysed by bis(5'-nucleosidyl)-tetraphosphatase: 119111952, 119112497.
  Pseudouridine => Pseudouridine 5'-phosphate. ATP + Pseudouridine <=> ADP + Pseudouridine 5'-phosphate (R03315, EC 2.7.1.83). Catalysed by pseudouridylate synthase / pseudouridine kinase: 119103226, 119103227.

Modules complete in this genome:
  Pyrimidine degradation, uracil => beta-alanine, thymine => 3-aminoisobutanoate (M00046)
  Pyrimidine ribonucleotide biosynthesis, UMP => UDP/UTP,CDP/CTP (M00052)
  Deoxyribonucleotide biosynthesis, ADP/GDP/CDP/UDP => dATP/dGTP/dCTP/dUTP (M00053)
